Degradation of flavonoids - Magnetospirillum sp. XM-1
KEGG pathway magx00946
Organism: Magnetospirillum sp. XM-1 (Prokaryotes > Bacteria > Alphaproteobacteria > Magnetospirillum)
Genes are placed on KEGG's reference pathway by orthology. The organism may not use every step.
Class: Metabolism > Biosynthesis of other secondary metabolites

Reactions:
* Daidzin => Daidzein. Daidzin + H2O <=> Daidzein + beta-D-Glucose (R13051, EC 3.2.1.21). Catalysed by beta-glucosidase: bglA (XM1_1141), bglA3 (XM1_3051).
* Genistin => Genistein. Genistin + H2O <=> Genistein + beta-D-Glucose (R13052, EC 3.2.1.21). Catalysed by beta-glucosidase: bglA, bglA3.
* Isoquercitrin => Quercetin. Isoquercitrin + H2O <=> Quercetin + beta-D-Glucose (R13065, EC 3.2.1.21). Catalysed by beta-glucosidase: bglA, bglA3.
* Naringenin 7-O-beta-D-glucoside => Naringenin. Naringenin 7-O-beta-D-glucoside + H2O <=> Naringenin + beta-D-Glucose (R13081, EC 3.2.1.21). Catalysed by beta-glucosidase: bglA, bglA3.
